One subsystem of EMBL GEMs Algoriphagus zhangzhouensis DSM 25035, a genome-scale metabolic model of Algoriphagus zhangzhouensis DSM 25035: 5 reactions and 6 genes.
The model file names no subsystems; reactions are grouped by the subsystem or pathway that their identifiers have in BiGG, VMH, KEGG or MetaCyc, so a group may be only a fragment of its pathway.

1. Malic enzyme (NADP), EC 1.1.1.40
   L-Malate + NADP+ → CO2 + NADPH + Pyruvate  (cytosol)
   Genes: WP_073572025.1

2. Inorganic diphosphatase, EC 3.6.1.1
   H2O + Diphosphate → H+ + 2 Phosphate  (cytosol)
   Genes: WP_073569734.1 or WP_073571410.1 or WP_073572844.1

3. Inorganic triphosphatase, EC 3.6.1.25
   H2O + Inorganic triphosphate → H+ + Phosphate + Diphosphate  (cytosol)
   Genes: WP_073569734.1 or WP_073572844.1

4. Phosphoenolpyruvate carboxylase, EC 4.1.1.31
   CO2 + H2O + Phosphoenolpyruvate → H+ + Oxaloacetate + Phosphate  (cytosol)
   Genes: WP_073573004.1

5. Phosphoenolpyruvate carboxykinase, EC 4.1.1.49
   ATP + Oxaloacetate → ADP + CO2 + Phosphoenolpyruvate  (cytosol)
   Genes: WP_073570353.1

Subsystem: Anaplerotic Reactions